Organism: Canis lupus familiaris

Ligands in cell-cell communication lists:
BMP10: listed by ConnectomeDB2025; inferred from the human pair; PMID 16049014, 22718755, 35643319
BMP15: listed by ConnectomeDB2025; inferred from the human pair; PMID 12419820, 22294741, 35643319
BMP2: listed by ConnectomeDB2025; inferred from the human pair; PMID 10712517, 10880444, 21702718, 7791754
BMP4: listed by ConnectomeDB2025; inferred from the human pair; PMID 28126904, 7644468, 7673243
BMP6: listed by ConnectomeDB2025; inferred from the human pair; PMID 10504300
BMP7 (Bone morphogenetic protein 7 (Fragment)): listed by ConnectomeDB2025; inferred from the human pair; PMID 35643319, 7791754
GDF2: listed by ConnectomeDB2025; inferred from the human pair; PMID 15851468, 17311849, 22718755
GDF5: listed by ConnectomeDB2025; inferred from the human pair; PMID 8702914, 9525338
GDF6: listed by ConnectomeDB2025; inferred from the human pair; PMID 16049014, 21702718, 9525338
GDF7: listed by ConnectomeDB2025; inferred from the human pair; PMID 16049014, 21702718
GDF9: listed by ConnectomeDB2025; inferred from the human pair; PMID 12135884
INHBA: listed by ConnectomeDB2025; inferred from the human pair; PMID 12493742, 35643319
INHBB: listed by ConnectomeDB2025; inferred from the human pair; PMID 28126904, 35643319
NODAL: listed by ConnectomeDB2025; inferred from the human pair; PMID 35643319

Receptor: BMPR2